Glycerol degradation via glycerol kinase pathway in Streptomyces cyaneochromogenes

Class: Polyol metabolism. Proteins placed by automatic annotation (unreviewed entries).

Sub-pathway: sn-glycerol 3-phosphate from glycerol
Step 1 of 1: glycerol kinase (EC 2.7.1.30). Genes: glpK (EJ357_07720, A0A3Q9ELT3), glpK (EJ357_41390, A0A3Q9ETZ6), glpK (EJ357_09250, A0A3S9M3G3)
  glycerol + ATP = sn-glycerol 3-phosphate + ADP + H(+) [RHEA:21644]
